MapMan bin: Phytohormone action > cytokinin > biosynthesis > adenylate isopentenyltransferase
Species: Magnolia biondii
Database: MapMan bin assignment (PLAZA 5.0)
Identifier: 11.4.1.1
Parent bin: Phytohormone action > cytokinin > biosynthesis

Genes assigned to this bin (3):
- MBI09_g18089_MAGBIO
- MBI17_g12010_MAGBIO
- MBI16_g32673_MAGBIO
